# beta-Lactam resistance - Neisseria leonii
KEGG pathway nln01501
Organism: Neisseria leonii (Prokaryotes > Bacteria > Betaproteobacteria > Neisseria)
Projected from a reference pathway through KEGG orthologs, so not all of it need apply to this organism.
Only part of this genome's gene assignments is listed here.
Class: Human Diseases > Drug resistance: antimicrobial

The beta-lactam antibiotics are the most widely used group of antibiotics, which exert their effect by interfering with the structural crosslinking of peptidoglycans in bacterial cell walls. Over the past decades, a rapid increase in the number of beta-lactam-resistant clinical isolates is observed. Bacterial resistance to beta-lactam antibiotics can be achieved by any of the following strategies: producing inactivating enzymes called beta-lactamases, altering the beta-lactam targets of penicillin-binding proteins (PBPs), reducing transport of beta-lactams into the periplasmic space via changes in porins, and using the mechanisms for exclusion of beta-lactams by way of efflux pumps. Resistance may result from intrinsic properties of organisms, through gene mutations, and through plasmid- and transposon-specified genes.

## Interactions and regulation (reference wiring, genes placed by orthology)
- Key: -> activation, -| inhibition, => induced expression, =| repressed expression, --- binding, -+- dissociation, ..> indirect effect, -/- lost interaction, ... state change.
- porB -> beta-Lactam antibiotics
- beta-Lactam antibiotics -| mrdA
- beta-Lactam antibiotics -> oppB group (oppB, oppC, oppD, oppF) (indirect effect)
- oppB group -> nagZ (indirect effect)

## Genes
- nagZ (ORY85_02960): beta-N-acetylhexosaminidase [K01207; EC 3.2.1.52]
- mrdA (ORY85_01530): penicillin-binding protein 2 [K05515; EC 3.4.16.4]
- oppF (ORY85_05725): oligopeptide transport system ATP-binding protein [K10823]
- oppB (ORY85_05745): oligopeptide transport system permease protein [K15581]
- oppC (ORY85_05740): oligopeptide transport system permease protein [K15582]
- oppD (ORY85_05735): oligopeptide transport system ATP-binding protein [K15583]
- porB (ORY85_05325): major outer membrane protein P.IB [K18133]
